One subsystem of AGORA2 Staphylococcus xylosus ERR2221122, a genome-scale metabolic model of Staphylococcus xylosus ERR2221122, version 2.01: 13 reactions and 15 genes.

reaction | equation | compartment | EC | gene rule | PMID
N-Acetylneuraminate lyase | N-acetylneuraminate => N-acetyl-D-mannosamine + Pyruvate | cytosol | 4.1.3.3 | ERR2221122.contigs.RAST.CDS.801 | -
N-Acetyl-D-Mannosamine Kinase | N-acetyl-D-mannosamine + ATP => N-acetyl-D-mannosamine 6-phosphate(2-) + ADP + H+ | cytosol | 2.7.1.60 | ERR2221122.contigs.RAST.CDS.802 | -
N-acetylmannosamine 6-phosphate epimerase | N-acetyl-D-mannosamine 6-phosphate(2-) <=> N-acetyl-D-glucosamine 6-phosphate(2-) | cytosol | 5.1.3.9 | ERR2221122.contigs.RAST.CDS.804 | -
N-Acetylglucosamine-6-Phosphate Deacetylase | N-acetyl-D-glucosamine 6-phosphate(2-) + H2O => Acetate + D-Glucosamine 6-phosphate | cytosol | 3.5.1.25 | ERR2221122.contigs.RAST.CDS.1736 | -
Glucosamine-6-Phosphate Deaminase | D-Glucosamine 6-phosphate + H2O => D-Fructose 6-phosphate + Ammonium | cytosol | 3.5.99.6 | ERR2221122.contigs.RAST.CDS.1645 or ERR2221122.contigs.RAST.CDS.1079 | -
Glutamine-Fructose-6-Phosphate Transaminase | D-Fructose 6-phosphate + L-glutamine => D-Glucosamine 6-phosphate + L-glutamate | cytosol | 2.6.1.16 | ERR2221122.contigs.RAST.CDS.362 | -
UDP-N-acetyl-D-glucosamine 2-epimerase (Hydrolysis) | H2O + UDP-N-acetyl-alpha-D-glucosamine(2-) <=> N-acetyl-D-mannosamine + H+ + UDP | cytosol | 3.2.1.183, 5.1.3.14, 5.1.3.7 | ERR2221122.contigs.RAST.CDS.408 | -
Hexosaminidase | N,N-diacetylchitobiose + H2O <=> 2 N-acetyl-D-glucosamine | cytosol | 3.2.1.52 | ERR2221122.contigs.RAST.CDS.651 | -
UDP-N-Acetylglucosamine Diphosphorylase | N-Acetyl-D-glucosamine 1-phosphate + H+ + UTP => Diphosphate + UDP-N-acetyl-alpha-D-glucosamine(2-) | cytosol | 2.7.7.23 | (ERR2221122.contigs.RAST.CDS.89 and ERR2221122.contigs.RAST.CDS.89) or ERR2221122.contigs.RAST.CDS.1411 | -
UDP-N-acetylglucosamine 2-epimerase | UDP-N-acetyl-alpha-D-glucosamine(2-) <=> UDP-N-acetyl-D-mannosamine | cytosol | 5.1.3.14 | ERR2221122.contigs.RAST.CDS.408 | -
beta-1,4-N-acetylmannosaminyltransferase | UDP-N-acetyl-D-mannosamine + Undecaprenyl diphospho N-acetyl-glucosamine <=> N-Acetyl-beta-D-mannosaminyl-1,4-N-acetyl-D- glucosaminyldiphosphoundecaprenol + H+ + UDP | cytosol | 2.4.1.187 | ERR2221122.contigs.RAST.CDS.1156 | -
UDP-N-Acetylglucosamine 4-Epimerase | UDP-N-acetyl-alpha-D-glucosamine(2-) <=> UDP-N-acetyl-D-galactosamine(2-) | cytosol | 5.1.3.7 | ERR2221122.contigs.RAST.CDS.1496 | -
UDP-N-acetylglucosamine 1-carboxyvinyltransferase (EC 2.5.1.7) | Phosphoenolpyruvate + UDP-N-acetyl-alpha-D-glucosamine(2-) <=> phosphate + UDP-N-acetyl-3-O-(1-carboxyvinyl)-D-glucosamine | cytosol | 2.5.1.7 | ERR2221122.contigs.RAST.CDS.419 or ERR2221122.contigs.RAST.CDS.395 | -

Subsystem: Aminosugar metabolism